A KEGG organism pathway
Organism: Solibaculum mannosilyticum (Prokaryotes > Bacteria > Clostridia > Solibaculum)
Projected from a reference pathway through KEGG orthologs, so not all of it need apply to this organism.
Only part of this genome's gene assignments is listed here.

Genes
ligA1 (C12CBH8_03400): DNA ligase (NAD+) [K01972; EC 6.5.1.2]
ligA (C12CBH8_10790): DNA ligase (NAD+) [K01972; EC 6.5.1.2]
polA (C12CBH8_22590): DNA polymerase I [K02335; EC 2.7.7.7]
mutY (C12CBH8_19150): A/G-specific adenine glycosylase [K03575; EC 3.2.2.31]
C12CBH8_01270: DNA glycosylase [K03660; EC 3.2.2.-, 4.2.99.18]
C12CBH8_08230: hypothetical protein [K07462; EC 3.1.-.-]
nth (C12CBH8_05760): endonuclease III [K10773; EC 3.2.2.-, 4.2.99.18]

This pathway is Base excision repair - Solibaculum mannosilyticum.
KEGG pathway sman03410
Class: Genetic Information Processing > Replication and repair

Base excision repair (BER) is the predominant DNA damage repair pathway for the processing of small base lesions, derived from oxidation and alkylation damages. BER is normally defined as DNA repair initiated by lesion-specific DNA glycosylases and completed by either of the two sub-pathways: short-patch BER where only one nucleotide is replaced and long-patch BER where 2-13 nucleotides are replaced. Each sub-pathway of BER relies on the formation of protein complexes that assemble at the site of the DNA lesion and facilitate repair in a coordinated fashion. This process of complex formation appears to provide an increase in specificity and efficiency to the BER pathway, thereby facilitating the maintenance of genome integrity by preventing the accumulation of highly toxic repair intermediates.
